A KEGG organism pathway
Organism: Weissella coleopterorum (Prokaryotes > Bacteria > Bacilli > Weissella)
Projected from a reference pathway through KEGG orthologs, so not all of it need apply to this organism.

[Interactions and regulation (reference wiring, genes placed by orthology)]
- dltC binds D-Alanine.

[Genes]
- G7084_06150: N-acetylmuramoyl-L-alanine amidase [K01448; EC 3.5.1.28]
- G7084_02310: PDZ domain-containing protein [K04771; EC 3.4.21.107]
- G7084_06790: peptidylprolyl isomerase [K03767; EC 5.2.1.8]
- dltA (G7084_05180): D-alanine--poly(phosphoribitol) ligase subunit DltA [K03367; EC 6.1.1.13]
- dltC (G7084_05170): D-alanine--poly(phosphoribitol) ligase subunit DltC [K14188; EC 6.1.1.13]
- dltD (G7084_05165): D-alanyl-lipoteichoic acid biosynthesis protein DltD [K03740]

Name of this pathway: Cationic antimicrobial peptide (CAMP) resistance - Weissella coleopterorum
KEGG pathway wco01503
Class: Human Diseases > Drug resistance: antimicrobial
